Riboflavin biosynthesis in Leptospira biflexa serovar Patoc strain 'Patoc 1 (Paris)'

Class: Cofactor biosynthesis. Proteins placed by automatic annotation (unreviewed entries).

Sub-pathway: 2-hydroxy-3-oxobutyl phosphate from D-ribulose 5-phosphate
Step 1 of 1: 3,4-dihydroxy-2-butanone-4-phosphate synthase (EC 4.1.99.12); GTP cyclohydrolase II (EC 3.5.4.25). Genes: ribBA (LEPBI_I1406, B0SPU9)
  D-ribulose 5-phosphate = (2S)-2-hydroxy-3-oxobutyl phosphate + formate + H(+) [RHEA:18457]
  GTP + 4 H2O = 2,5-diamino-6-hydroxy-4-(5-phosphoribosylamino)-pyrimidine + formate + 2 phosphate + 3 H(+) [RHEA:23704]
